Photosynthesis > photophosphorylation > photosystem II > repair and reassembly cycle > assembly factor (MET1)
Oryza sativa ssp. indica, MapMan bin assignment (PLAZA 5.0)

Identifier: 1.1.1.4.7
Parent bin: Photosynthesis > photophosphorylation > photosystem II > repair and reassembly cycle

Genes assigned to this bin (1):
- OsR498G0713599500.01
